Organism: Sus scrofa
Source: Rat Genome Database Pathway Ontology annotations
Evidence codes: ISO sequence orthology

Genes annotated directly (4):
- ANGPTL4 (angiopoietin like 4): ISO PMID:15863837
- ANGPTL3 (angiopoietin like 3): ISO PMID:12909640
- LPL (lipoprotein lipase): ISO PMID:12483461
- SAA4 (serum amyloid A-4 protein): ISO PMID:7775864

Further genes annotated to more specific terms (255):
BAAT, AKR1C3, HMGCL, B4GALT6, PLA2G4A, CHKA, CYP11A1, ACADVL, FDX1, APOE, ACAD9, ABCA1, DHCR24, APOA1, PTGES3, ACSL3, SOAT1, SRD5A1, ACADL, CYP46A1, FADS2, UGCG, BDH1, HACL1, PLPP2,
CPT1B, PEX13, HMGCS2, VIM, AKR1B1, GLA, CHAT, PTGS1, ACLY, HSD17B1, POR, PLD2, APOA2, SGMS1, ACACA, CAV1, PEX14, CDS1, LYPLA1, TM7SF2, ACSL1, DEGS2, PMVK, HPGDS, MKNK1,
PTPMT1, PIK3R4, HMGCS1, PGS1, PIK3R1, GDE1, AGPAT1, CYP51A1, PLA2G15, BECN1, APOA5, CRAT, SYNJ1, AKR1C1, CYP11B2, SGPP2, AMBRA1, SPTLC1, HSD3B7, PRXL2B, ACAT2, HADH, PLA2G4B, GBA1, CPT1A,
SLC25A20, CKMT1A, PIK3CA, APOBEC1, HSD11B1, PTGIS, LOC110260333, ALOX5AP, PTDSS1, ALOX15, ABCD2, LOC100510957, ACSS2, SREBF1, NME4, PHYH, SCP2, PIK3CD, PIK3C3, PTGES, PCYT1A, ALOX15B, ALOX12, PTGDS, CYP7A1,
SPHK2, LTC4S, ACAA2, AGPS, KDSR, HSD3B1, AMACR, SQLE, ACSM4, FADS1, GK, LSS, PIK3C2A, CYP2E1, CYP27A1, INPP5D, CPT2, CH25H, CYP8B1, ECHS1, APOC3, HMGCR, GPX1, LOC110255237, SLC27A5,
AACS, CAV2, AKR1D1, ACHE, ETFDH, CYP7B1, HSD11B2, PLPP1, GAL3ST1, PLCB1, ACSL4, ELOVL4, ALOX5, EGFR, CROT, ANXA1, APOC2, LEPR, SCD, PEX11G, ACADSB, PTDSS2, CDIPT, ACOX2, UGT8,
PTEN, HADHB, MECR, NSDHL, CYCS, GPD1, FDPS, HSD17B3, GLB1, APOA4, ACSS1, LTA4H, PLTP, GALC, GPAM, ETFB, PEMT, TBXAS1, MVK, MVD, FDXR, ACSL6, ACSM3, CYP2B6B, APOB,
HSD17B10, SULT1E1, CRLS1, SCARB1, CYP21A1, ACAT1, CHPT1, LOC403333, CYP2U1, ALOX12B, GLYCTK, FIG4, DHCR7, CEPT1, PTGES2, PIKFYVE, GPD2, LBR, PTGS2, PLA2G2D, TAMM41, INPP4B, PI4KA, STAR, LOC100625049,
SC5D, PIP4K2A, LIPC, PHOSPHO1, ACADM, ALDH3A2, SLC27A2, HSD17B4, TAFAZZIN, LCAT, STS, MSMO1, ACADS, ENPP7, CYP17A1, EPHX2, SRD5A2, NEU3, HSD17B2, ACER3, ALDH3A1, VAC14, SGPL1, ERBB2, ABCD1,
ETFA, GCDH, GGPS1, LOC110256483, GNPAT, OXCT1, CERK, ACSS3, CYP39A1, HADHA, AKR1A1, ACSL5, LOC110261221, FDFT1, PPT1, HSD17B7, ARSA, INPP5E, CYP4A90, FASN, DGKA, EBP, LIPA, SPTLC2, SULT2A1,
PIP5K1A, LOC110259329, ACER1, PISD, ELOVL5

Pathway: lipid metabolic pathway
The metabolic reactions involved in the oxidation, utilization and/or synthesis of lipids in tissues.
Identifier: PW:0000010
Parent terms: is a classic metabolic pathway
Child terms with annotated genes: fatty acid metabolic pathway (98); sphingolipid metabolic pathway (23); isoprenoid metabolic pathway (60); glycerophospholipid metabolic pathway (57); lipoprotein metabolic pathway (18); altered lipid metabolic pathway (7); eicosanoid metabolic pathway (19); glycerolipid metabolic pathway (15)
